A KEGG organism pathway
Organism: Mycobacterium tuberculosis H37Rv (Prokaryotes > Bacteria > Actinomycetota > Mycobacterium)
Derived from the reference map by orthology, which does not show that the pathway is active here.

## Reaction sequence 1
(1) Pyruvate + Thiamin diphosphate => 2-(alpha-Hydroxyethyl)thiamine diphosphate. Pyruvate + Thiamin diphosphate <=> 2-(alpha-Hydroxyethyl)thiamine diphosphate + CO2 (R00014, EC 1.2.4.1). Catalysed by pyruvate dehydrogenase E1 component: aceE (Rv2241).
(2) 2-(alpha-Hydroxyethyl)thiamine diphosphate + Enzyme N6-(lipoyl)lysine <=> [Dihydrolipoyllysine-residue acetyltransferase] S-acetyldihydrolipoyllysine + Thiamin diphosphate (R03270, EC 1.2.4.1). Catalysed by pyruvate dehydrogenase E1 component: aceE.
(3) [Dihydrolipoyllysine-residue acetyltransferase] S-acetyldihydrolipoyllysine <=> Acetyl-CoA + Enzyme N6-(dihydrolipoyl)lysine. Acetyl-CoA + Enzyme N6-(dihydrolipoyl)lysine <=> CoA + [Dihydrolipoyllysine-residue acetyltransferase] S-acetyldihydrolipoyllysine (R02569, EC 2.3.1.12). Catalysed by pyruvate dehydrogenase E2 component (dihydrolipoyllysine-residue acetyltransferase): dlaT (Rv2215).
Alternative to steps 1-3: Pyruvate => Acetyl-CoA. Pyruvate + CoA + NAD+ <=> Acetyl-CoA + CO2 + NADH + H+ (R00209, EC 1.2.1.104). Catalysed by pyruvate dehydrogenase E1 component: aceE; dihydrolipoyl dehydrogenase: lpdC (Rv0462); pyruvate dehydrogenase E2 component (dihydrolipoyllysine-residue acetyltransferase): dlaT. Alternatively: 2 Reduced ferredoxin + Acetyl-CoA + CO2 + 2 H+ <=> 2 Oxidized ferredoxin + Pyruvate + CoA (R01196, EC 1.2.7.11). Catalysed by 2-oxoglutarate/2-oxoacid ferredoxin oxidoreductase subunit alpha: Rv2455c; 2-oxoglutarate/2-oxoacid ferredoxin oxidoreductase subunit beta: Rv2454c.
(4) Enzyme N6-(dihydrolipoyl)lysine <=> Enzyme N6-(lipoyl)lysine. Enzyme N6-(dihydrolipoyl)lysine + NAD+ <=> Enzyme N6-(lipoyl)lysine + NADH + H+ (R07618, EC 1.8.1.4). Catalysed by dihydrolipoyl dehydrogenase: lpdC.

## Reaction sequence 2
(1) Acetyl-CoA <=> Acetyl phosphate. Acetyl-CoA + Orthophosphate <=> CoA + Acetyl phosphate (R00230, EC 2.3.1.8). Catalysed by phosphate acetyltransferase: pta (Rv0408).
(2) Acetyl phosphate <=> Acetate. ATP + Acetate <=> ADP + Acetyl phosphate (R00315, EC 2.7.2.1). Catalysed by acetate kinase: ackA (Rv0409).

## Further reactions
Pyruvate <=> Phosphoenolpyruvate. ATP + Pyruvate + Orthophosphate <=> AMP + Phosphoenolpyruvate + Diphosphate (R00206, EC 2.7.9.1). Catalysed by pyruvate, orthophosphate dikinase: ppdK (Rv1127c).
Oxaloacetate <=> (S)-Malate. (S)-Malate + NAD+ <=> Oxaloacetate + NADH + H+ (R00342, EC 1.1.1.37). Catalysed by malate dehydrogenase: mdh (Rv1240).
Phosphoenolpyruvate => Pyruvate. ATP + Pyruvate <=> ADP + Phosphoenolpyruvate (R00200, EC 2.7.1.40). Catalysed by pyruvate kinase: pykA (Rv1617).
Acetyl phosphate => Acetate. Acetyl phosphate + H2O <=> Acetate + Orthophosphate (R00317, EC 3.6.1.7). Catalysed by acylphosphatase: acyP (Rv2922A).
Acetate <=> Acetyl adenylate. ATP + Acetate <=> Diphosphate + Acetyl adenylate (R00316, EC 6.2.1.1). Catalysed by acetyl-CoA synthetase: acs (Rv3667).
Acetyl adenylate <=> Acetyl-CoA. Acetyl adenylate + CoA <=> AMP + Acetyl-CoA (R00236, EC 6.2.1.1). Catalysed by acetyl-CoA synthetase: acs.
Acetyl-CoA => Acetoacetyl-CoA. 2 Acetyl-CoA <=> CoA + Acetoacetyl-CoA (R00238, EC 2.3.1.16, 2.3.1.9). Catalysed by acetyl-CoA C-acetyltransferase: fadA4 (Rv1323), fadA3 (Rv1074c), Rv1867, fadA5 (Rv3546), Rv0859, Rv0914c, ltp3 (Rv3523), fadA2 (Rv0243), fadA6 (Rv3556c).
Acetyl-CoA => (S)-Malate. (S)-Malate + CoA <=> Acetyl-CoA + H2O + Glyoxylate (R00472, EC 2.3.3.9). Catalysed by malate synthase: glcB (Rv1837c).
(S)-Malate <=> Pyruvate. (S)-Malate + NAD+ <=> Pyruvate + CO2 + NADH + H+ (R00214, EC 1.1.1.38). Catalysed by malate dehydrogenase (oxaloacetate-decarboxylating): mez (Rv2332).
Pyruvate => Oxaloacetate. ATP + Pyruvate + HCO3- <=> ADP + Orthophosphate + Oxaloacetate (R00344, EC 6.4.1.1). Catalysed by pyruvate carboxylase: pca (Rv2967c).
Acetyl-CoA => Malonyl-CoA. ATP + Acetyl-CoA + HCO3- <=> ADP + Orthophosphate + Malonyl-CoA (R00742, EC 6.4.1.2). Catalysed by acetyl-CoA/propionyl-CoA/long-chain acyl-CoA carboxylase, biotin carboxylase, biotin carboxyl carrier protein: accA3 (Rv3285); acetyl-CoA/propionyl-CoA carboxylase carboxyl transferase subunit: accD6 (Rv2247).
Acetyl-CoA => alpha-Isopropylmalate. alpha-Isopropylmalate + CoA <=> Acetyl-CoA + 3-Methyl-2-oxobutanoic acid + H2O (R01213, EC 2.3.3.13). Catalysed by 2-isopropylmalate synthase: leuA (Rv3710).
Phosphoenolpyruvate => Pyruvate. Nucleoside triphosphate + Pyruvate <=> NDP + Phosphoenolpyruvate (R02320, EC 2.7.1.40). Catalysed by pyruvate kinase: pykA.
Oxaloacetate <=> Phosphoenolpyruvate. GTP + Oxaloacetate <=> GDP + Phosphoenolpyruvate + CO2 (R00431, EC 4.1.1.32). Catalysed by phosphoenolpyruvate carboxykinase (GTP): pckA (Rv0211).
Oxaloacetate <=> Phosphoenolpyruvate. ITP + Oxaloacetate <=> IDP + Phosphoenolpyruvate + CO2 (R00726, EC 4.1.1.32). Catalysed by phosphoenolpyruvate carboxykinase (GTP): pckA.
(S)-Malate <=> Fumarate. (S)-Malate <=> Fumarate + H2O (R01082, EC 4.2.1.2). Catalysed by fumarate hydratase, class II: fum (Rv1098c).
Fumarate => Succinate. Quinone + Succinate <=> Hydroquinone + Fumarate (R02164, EC 1.3.5.1). Catalysed by succinate dehydrogenase flavoprotein subunit: frdA (Rv1552); succinate dehydrogenase iron-sulfur subunit: frdB (Rv1553); succinate dehydrogenase subunit C: frdC (Rv1554); succinate dehydrogenase subunit D: frdD (Rv1555).
(S)-Malate <=> Oxaloacetate. (S)-Malate + FAD <=> Oxaloacetate + FADH2 (R01257, EC 1.1.5.4). Catalysed by malate dehydrogenase (quinone): mqo (Rv2852c).
(S)-Lactate => Pyruvate. (S)-Lactate + 2 Ferricytochrome c <=> Pyruvate + 2 Ferrocytochrome c + 2 H+ (R00196, EC 1.1.2.3). Catalysed by L-lactate dehydrogenase (cytochrome): lldD2 (Rv1872c).
Ethanol <=> Acetaldehyde. Ethanol + NADP+ <=> Acetaldehyde + NADPH + H+ (R00746, EC 1.1.1.2). Catalysed by alcohol dehydrogenase (NADP+): adhC (Rv3045).
Acetaldehyde <=> Acetyl-CoA. Acetaldehyde + CoA + NAD+ <=> Acetyl-CoA + NADH + H+ (R00228, EC 1.2.1.10). Catalysed by acetaldehyde dehydrogenase: hsaG (Rv3535c).
Acetaldehyde <=> Acetate. Acetaldehyde + NAD+ + H2O <=> Acetate + NADH + H+ (R00710, EC 1.2.1.3). Catalysed by aldehyde dehydrogenase (NAD+): aldA (Rv0768), Rv0147, Rv0223c.
Acetaldehyde <=> Acetate. Acetaldehyde + NADP+ + H2O <=> Acetate + NADPH + H+ (R00711, EC 1.2.1.-). Catalysed by aldehyde dehydrogenase: Rv0458.
Ethanol <=> Acetaldehyde. Ethanol + NAD+ <=> Acetaldehyde + NADH + H+ (R00754, EC 1.1.1.1). Catalysed by alcohol dehydrogenase: adh (Rv1530); S-(hydroxymethyl)glutathione dehydrogenase / alcohol dehydrogenase: adhB (Rv0761c); alcohol dehydrogenase, propanol-preferring: adhA (Rv1862).
(R)-S-Lactoylglutathione => (R)-Lactate. (R)-S-Lactoylglutathione + H2O <=> Glutathione + (R)-Lactate (R01736, EC 3.1.2.6). Catalysed by hydroxyacylglutathione hydrolase: Rv2581c.

The pathway described above: Pyruvate metabolism - Mycobacterium tuberculosis H37Rv
KEGG pathway mtu00620
Class: Metabolism > Carbohydrate metabolism

## Modules complete in this genome
Phosphate acetyltransferase-acetate kinase pathway, acetyl-CoA => acetate (M00579)
Pyruvate oxidation, pyruvate => acetyl-CoA (M00307)
